Riboflavin biosynthesis in Cytobacillus firmus

Class: Cofactor biosynthesis. Proteins placed by automatic annotation (unreviewed entries).

Sub-pathway: 2-hydroxy-3-oxobutyl phosphate from D-ribulose 5-phosphate
Step 1 of 1: 3,4-dihydroxy-2-butanone-4-phosphate synthase (EC 4.1.99.12); GTP cyclohydrolase II (EC 3.5.4.25). Genes: ribBA (DFO70_12232, A0A366JIQ9)
  D-ribulose 5-phosphate = (2S)-2-hydroxy-3-oxobutyl phosphate + formate + H(+) [RHEA:18457]
  GTP + 4 H2O = 2,5-diamino-6-hydroxy-4-(5-phosphoribosylamino)-pyrimidine + formate + 2 phosphate + 3 H(+) [RHEA:23704]

Sub-pathway: 5-amino-6-(D-ribitylamino)uracil from GTP
Step 2 of 4: diaminohydroxyphosphoribosylaminopyrimidine deaminase (EC 3.5.4.26); 5-amino-6-(5-phosphoribosylamino)uracil reductase (EC 1.1.1.193). Genes: DFO70_12234 (A0A366JLZ3)
  2,5-diamino-6-hydroxy-4-(5-phosphoribosylamino)-pyrimidine + H2O + H(+) = 5-amino-6-(5-phospho-D-ribosylamino)uracil + NH4(+) [RHEA:21868]
  5-amino-6-(5-phospho-D-ribitylamino)uracil + NADP(+) = 5-amino-6-(5-phospho-D-ribosylamino)uracil + NADPH + H(+) [RHEA:17845]

Sub-pathway: riboflavin from 2-hydroxy-3-oxobutyl phosphate and 5-amino-6-(D-ribitylamino)uracil
Step 1 of 2: 6,7-dimethyl-8-ribityllumazine synthase (EC 2.5.1.78). Genes: ribH (DFO70_12231, A0A366JKK0)
  (2S)-2-hydroxy-3-oxobutyl phosphate + 5-amino-6-(D-ribitylamino)uracil = 6,7-dimethyl-8-(1-D-ribityl)lumazine + phosphate + 2 H2O + H(+) [RHEA:26152]
